Protein biosynthesis > aminoacyl-tRNA synthetase activities > arginine-tRNA ligase
Chara braunii, MapMan bin assignment (PLAZA 5.0)

Identifier: 17.2.2
Parent bin: Protein biosynthesis > aminoacyl-tRNA synthetase activities

Genes assigned to this bin (1):
- CBR_g3146
